Aminopropylcadaverine Biosynthesis (PW490884)

Organism: Bacteroides sp. 1_1_14
Category: Metabolic
Propagated by homology from PW002039

Proteins:
Methyltransferase; NADH-quinone oxidoreductase subunit C/D

Genes in the diagram:
prmA

Compounds and other labels in the diagram:
5'-Methylthioadenosine; Aminopropylcadaverine; Cadaverine; Carbon dioxide; Decarboxy-SAM; Hydrogen Ion; L-Lysine; Protein

Description:
Aminopropylcadaverine, a polyamine, is the final product of aminopropylcadaverine biosynthesis pathway. Polyamines are involved in protein synthesis, DNA and RNA related processes, as well as the facilitation of cell stress resistance and membrane integrity; therefore polyamines are essential for cell growth. In this pathway, L-lysine is produced by lysine biosynthesis, then lysine decarboxylase will convert L-lysine into cadaverine. In the final step, spermidine synthase will catalyze cadaverine and decarboxy-SAM to aminopropylcadaverine as well as 5'-Methylthioadenosine.